Carbohydrate metabolism > sucrose metabolism > degradation > invertase activities > vacuolar acid beta-fructofuranosidase (VIN)
Marchantia polymorpha, MapMan bin assignment (MapMan store resource 538)

Identifier: 3.1.4.1.2
Parent bin: Carbohydrate metabolism > sucrose metabolism > degradation > invertase activities

Genes assigned to this bin (1):
- mapoly0099s0004
